# Mycolic acid biosynthesis - Nocardioides mesophilus
KEGG pathway nmes00074
Organism: Nocardioides mesophilus (Prokaryotes > Bacteria > Actinomycetota > Nocardioides)
Genes are placed on KEGG's reference pathway by orthology. The organism may not use every step.
Class: Metabolism > Lipid metabolism

Reactions:
- Acetyl-CoA => Malonyl-CoA. ATP + Acetyl-CoA + HCO3- <=> ADP + Orthophosphate + Malonyl-CoA (R00742, EC 6.4.1.2). Catalysed by acetyl-CoA/propionyl-CoA/long-chain acyl-CoA carboxylase, biotin carboxylase, biotin carboxyl carrier protein: H9L09_04465, H9L09_09450; acetyl-CoA/propionyl-CoA carboxylase carboxyl transferase subunit: H9L09_02010.
- Malonyl-CoA + Acyl-carrier protein => Malonyl-[acyl-carrier protein]. Malonyl-CoA + Acyl-carrier protein <=> CoA + Malonyl-[acyl-carrier protein] (R01626, EC 2.3.1.39). Catalysed by [acyl-carrier-protein] S-malonyltransferase: H9L09_01990.
- Long-chain trans-2-enoyl-[acyl-carrier protein] => Long-chain acyl-[acyl-carrier protein]. Long-chain acyl-[acyl-carrier protein] + NAD+ <=> Long-chain trans-2-enoyl-[acyl-carrier protein] + NADH + H+ (R13261, EC 1.3.1.118). Catalysed by meromycolic acid enoyl-[acyl-carrier protein] reductase: fabI (H9L09_21000).
- Very-long-chain trans-2-enoyl-[acyl-carrier protein] => Very-long-chain acyl-[acyl-carrier protein]. Very-long-chain acyl-[acyl-carrier protein] + NAD+ <=> Very-long-chain trans-2-enoyl-[acyl-carrier protein] + NADH + H+ (R13265, EC 1.3.1.118). Catalysed by meromycolic acid enoyl-[acyl-carrier protein] reductase: fabI.
- Ultra-long-chain mono-unsaturated trans-2-enoyl-[acyl-carrier protein] => Ultra-long-chain mono-unsaturated acyl-[acyl-carrier protein]. Ultra-long-chain mono-unsaturated acyl-[acyl-carrier protein] + NAD+ <=> Ultra-long-chain mono-unsaturated trans-2-enoyl-[acyl-carrier protein] + NADH + H+ (R13269, EC 1.3.1.118). Catalysed by meromycolic acid enoyl-[acyl-carrier protein] reductase: fabI.
- Ultra-long-chain di-unsaturated trans-2-enoyl-[acyl-carrier protein] => Ultra-long-chain di-unsaturated acyl-[acyl-carrier protein]. Ultra-long-chain di-unsaturated acyl-[acyl-carrier protein] + NAD+ <=> Ultra-long-chain di-unsaturated trans-2-enoyl-[acyl-carrier protein] + NADH + H+ (R13273, EC 1.3.1.118). Catalysed by meromycolic acid enoyl-[acyl-carrier protein] reductase: fabI.
- Very-long-chain acyl-CoA => Very-long-chain alpha-carboxyacyl-CoA. ATP + Very-long-chain acyl-CoA + HCO3- <=> ADP + Orthophosphate + Very-long-chain alpha-carboxyacyl-CoA (R13256, EC 6.4.1.-). Catalysed by acetyl-CoA/propionyl-CoA/long-chain acyl-CoA carboxylase, biotin carboxylase, biotin carboxyl carrier protein: H9L09_04465, H9L09_09450; propionyl-CoA/long-chain acyl-CoA carboxylase carboxyl transferase subunit: H9L09_04390; acyl-CoA carboxylase epsilon subunit: H9L09_04395.
- Apo-[acyl-carrier protein] => Acyl-carrier protein. CoA + Apo-[acyl-carrier protein] <=> Adenosine 3',5'-bisphosphate + Acyl-carrier protein (R01625, EC 2.7.8.7). Catalysed by holo-[acyl-carrier protein] synthase: H9L09_12660.

Other genes on the map:
- H9L09_02000: acyl carrier protein [K02078]
- H9L09_03280: acyl carrier protein [K02078]
- H9L09_13550: acyl-ACP desaturase [K03921; EC 1.14.19.2, 1.14.19.11, 1.14.19.26]
